Organism: Trifolium pratense
Source: MapMan bin assignment (PLAZA 5.0)

Genes assigned to this bin (1):
- TPR.G6298

MapMan bin: Protein biosynthesis > ribosome biogenesis > large ribosomal subunit (LSU) > LSU proteome > component RPP3
Identifier: 17.1.2.1.48
Parent bin: Protein biosynthesis > ribosome biogenesis > large ribosomal subunit (LSU) > LSU proteome
